Pathway: Riboflavin metabolism - Vitreoscilla sp. C1
KEGG pathway vit00740
Organism: Vitreoscilla sp. C1 (Prokaryotes > Bacteria > Betaproteobacteria > Vitreoscilla)
Genes are placed on KEGG's reference pathway by orthology. The organism may not use every step.
Class: Metabolism > Metabolism of cofactors and vitamins

Riboflavin biosynthesis, plants and bacteria, GTP => riboflavin/FMN/FAD (module M00125, partly present):
(1) GTP => 2,5-Diamino-6-(5-phospho-D-ribosylamino)pyrimidin-4(3H)-one. GTP + 4 H2O <=> Formate + 2,5-Diamino-6-(5-phospho-D-ribosylamino)pyrimidin-4(3H)-one + 2 Orthophosphate (R00425, EC 3.5.4.25). Catalysed by GTP cyclohydrolase II: ADP71_11040; 3,4-dihydroxy 2-butanone 4-phosphate synthase / GTP cyclohydrolase II: ADP71_01690.
(2) 2,5-Diamino-6-(5-phospho-D-ribosylamino)pyrimidin-4(3H)-one => 5-Amino-6-(5'-phosphoribosylamino)uracil. 2,5-Diamino-6-(5-phospho-D-ribosylamino)pyrimidin-4(3H)-one + H2O <=> 5-Amino-6-(5'-phosphoribosylamino)uracil + Ammonia (R03459, EC 3.5.4.26). Catalysed by diaminohydroxyphosphoribosylaminopyrimidine deaminase / 5-amino-6-(5-phosphoribosylamino)uracil reductase: ADP71_03470.
(3) 5-Amino-6-(5'-phosphoribosylamino)uracil => 5-Amino-6-(5'-phospho-D-ribitylamino)uracil. 5-Amino-6-(5'-phospho-D-ribitylamino)uracil + NADP+ <=> 5-Amino-6-(5'-phosphoribosylamino)uracil + NADPH + H+ (R03458, EC 1.1.1.193). Catalysed by diaminohydroxyphosphoribosylaminopyrimidine deaminase / 5-amino-6-(5-phosphoribosylamino)uracil reductase: ADP71_03470.
(4) 5-Amino-6-(5'-phospho-D-ribitylamino)uracil => 5-Amino-6-(1-D-ribitylamino)uracil. Reaction R07280. No gene is listed for this step.
(5) New starting compound: D-Ribulose 5-phosphate => L-3,4-Dihydroxybutan-2-one 4-phosphate. D-Ribulose 5-phosphate <=> L-3,4-Dihydroxybutan-2-one 4-phosphate + Formate (R07281, EC 4.1.99.12). Catalysed by 3,4-dihydroxy 2-butanone 4-phosphate synthase / GTP cyclohydrolase II: ADP71_01690.
(6) 5-Amino-6-(1-D-ribitylamino)uracil + L-3,4-Dihydroxybutan-2-one 4-phosphate => 6,7-Dimethyl-8-(D-ribityl)lumazine. 5-Amino-6-(1-D-ribitylamino)uracil + L-3,4-Dihydroxybutan-2-one 4-phosphate <=> 6,7-Dimethyl-8-(D-ribityl)lumazine + 2 H2O + Orthophosphate (R04457, EC 2.5.1.78). Catalysed by 6,7-dimethyl-8-ribityllumazine synthase: ADP71_12940.
(7) 6,7-Dimethyl-8-(D-ribityl)lumazine => Riboflavin. 2 6,7-Dimethyl-8-(D-ribityl)lumazine <=> Riboflavin + 5-Amino-6-(1-D-ribitylamino)uracil (R00066, EC 2.5.1.9). Catalysed by riboflavin synthase: ADP71_01700.
(8) Riboflavin => FMN. ATP + Riboflavin <=> ADP + FMN (R00549, EC 2.7.1.26). Catalysed by riboflavin kinase / FMN adenylyltransferase: ADP71_04360.
(9) FMN => FAD. ATP + FMN <=> Diphosphate + FAD (R00161, EC 2.7.7.2). Catalysed by riboflavin kinase / FMN adenylyltransferase: ADP71_04360.

Further reactions:
* Dimethylallyl phosphate + Reduced FMN => Prenylated FMNH2. Dimethylallyl phosphate + Reduced FMN <=> Prenylated FMNH2 + Orthophosphate (R11225, EC 2.5.1.129). Catalysed by flavin prenyltransferase: ADP71_09800.
* FMN => Reduced FMN. Reduced FMN + NADP+ <=> FMN + NADPH + H+ (R05706, EC 1.5.1.38). Catalysed by FMN reductase: ADP71_24420; FMN reductase (NADPH): ADP71_26750.
* Dimethylallyl diphosphate => Dimethylallyl phosphate. Dimethylallyl diphosphate + H2O <=> Dimethylallyl phosphate + Orthophosphate (R12896, EC 3.6.1.-). Catalysed by ADP-ribose diphosphatase: ADP71_14060.
* Prenol => Dimethylallyl phosphate. Prenol + ATP <=> Dimethylallyl phosphate + ADP (R12897, EC 2.7.1.-). Catalysed by hydroxyethylthiazole kinase: ADP71_05080.
